Organism: Candidatus Filomicrobium marinum. Proteins placed by automatic annotation (unreviewed entries).

Member: D-alanine--D-alanine ligase (EC 6.3.2.4). Genes: ddlB (YBN1229_v1_3976, A0A0D6JKQ4)
  2 D-alanine + ATP = D-alanyl-D-alanine + ADP + phosphate + H(+) [RHEA:11224]
Member: UDP-N-acetylmuramate dehydrogenase (EC 1.3.1.98). Genes: murB (YBN1229_v1_3975, A0A0D6JLI8)
  UDP-N-acetyl-alpha-D-muramate + NADP(+) = UDP-N-acetyl-3-O-(1-carboxyvinyl)-alpha-D-glucosamine + NADPH + H(+) [RHEA:12248]
Member: glutamate racemase (EC 5.1.1.3). Genes: murI (YBN1229_v1_2241, A0A0D6JFP7)
  L-glutamate = D-glutamate [RHEA:12813]
Member: UDP-N-acetylmuramoyl-L-alanine--D-glutamate ligase (EC 6.3.2.9). Genes: murD (YBN1229_v1_3971, A0A0D6JKP7)
  UDP-N-acetyl-alpha-D-muramoyl-L-alanine + D-glutamate + ATP = UDP-N-acetyl-alpha-D-muramoyl-L-alanyl-D-glutamate + ADP + phosphate + H(+) [RHEA:16429]
Member: UDP-N-acetylglucosamine 1-carboxyvinyltransferase (EC 2.5.1.7). Genes: murA (YBN1229_v1_1979, A0A0D6JF89)
  phosphoenolpyruvate + UDP-N-acetyl-alpha-D-glucosamine = UDP-N-acetyl-3-O-(1-carboxyvinyl)-alpha-D-glucosamine + phosphate [RHEA:18681]
Member: UDP-N-acetylmuramate--L-alanine ligase (EC 6.3.2.8). Genes: murC (YBN1229_v1_3974, A0A0D6JKS3)
  UDP-N-acetyl-alpha-D-muramate + L-alanine + ATP = UDP-N-acetyl-alpha-D-muramoyl-L-alanine + ADP + phosphate + H(+) [RHEA:23372]
Member: UDP-N-acetylmuramoyl-L-alanyl-D-glutamate--2,6-diaminopimelate ligase (EC 6.3.2.13). Genes: murE (YBN1229_v1_3968, A0A0D6JLL3)
  UDP-N-acetyl-alpha-D-muramoyl-L-alanyl-D-glutamate + meso-2,6-diaminopimelate + ATP = UDP-N-acetyl-alpha-D-muramoyl-L-alanyl-gamma-D-glutamyl-meso-2,6-diaminopimelate + ADP + phosphate + H(+) [RHEA:23676]
Member: peptidoglycan glycosyltransferase (EC 2.4.99.28). Genes: mrcA (YBN1229_v1_0027, A0A0D6J9D3), mtgA (YBN1229_v1_1532, A0A0D6JDK2), pbpC (YBN1229_v1_1345, A0A0D6JDZ2), YBN1229_v1_3465 (A0A0D6JK21)
  [GlcNAc-(1->4)-Mur2Ac(oyl-L-Ala-gamma-D-Glu-L-Lys-D-Ala-D-Ala)](n)-di-trans,octa-cis-undecaprenyl diphosphate + beta-D-GlcNAc-(1->4)-Mur2Ac(oyl-L-Ala-gamma-D-Glu-L-Lys-D-Ala-D-Ala)-di-trans,octa-cis-undecaprenyl diphosphate = [GlcNAc-(1->4)-Mur2Ac(oyl-L-Ala-gamma-D-Glu-L-Lys-D-Ala-D-Ala)](n+1)-di-trans,octa-cis-undecaprenyl diphosphate + di-trans,octa-cis-undecaprenyl diphosphate + H(+) [RHEA:23708]
Member: UDP-N-acetylmuramoyl-tripeptide--D-alanyl-D-alanine ligase (EC 6.3.2.10). Genes: murF (YBN1229_v1_3969, A0A0D6JKR7)
  D-alanyl-D-alanine + UDP-N-acetyl-alpha-D-muramoyl-L-alanyl-gamma-D-glutamyl-meso-2,6-diaminopimelate + ATP = UDP-N-acetyl-alpha-D-muramoyl-L-alanyl-gamma-D-glutamyl-meso-2,6-diaminopimeloyl-D-alanyl-D-alanine + ADP + phosphate + H(+) [RHEA:28374]
Member: phospho-N-acetylmuramoyl-pentapeptide-transferase (EC 2.7.8.13). Genes: mraY (YBN1229_v1_3970, A0A0D6JLI3)
  UDP-N-acetyl-alpha-D-muramoyl-L-alanyl-gamma-D-glutamyl-meso-2,6-diaminopimeloyl-D-alanyl-D-alanine + di-trans,octa-cis-undecaprenyl phosphate = di-trans,octa-cis-undecaprenyl diphospho-N-acetyl-alpha-D-muramoyl-L-alanyl-D-glutamyl-meso-2,6-diaminopimeloyl-D-alanyl-D-alanine + UMP [RHEA:28386]
Member: undecaprenyldiphospho-muramoylpentapeptide beta-N-acetylglucosaminyltransferase (EC 2.4.1.227). Genes: murG (YBN1229_v1_3973, A0A0D6JLL9)
  di-trans,octa-cis-undecaprenyl diphospho-N-acetyl-alpha-D-muramoyl-L-alanyl-D-glutamyl-meso-2,6-diaminopimeloyl-D-alanyl-D-alanine + UDP-N-acetyl-alpha-D-glucosamine = di-trans,octa-cis-undecaprenyl diphospho-[N-acetyl-alpha-D-glucosaminyl-(1->4)]-N-acetyl-alpha-D-muramoyl-L-alanyl-D-glutamyl-meso-2,6-diaminopimeloyl-D-alanyl-D-alanine + UDP + H(+) [RHEA:31227]
Other members. Genes: YBN1229_v1_0035 (A0A0D6J9N4), YBN1229_v1_0124 (A0A0D6JAT3), YBN1229_v1_0371 (A0A0D6JB74), YBN1229_v1_0782 (A0A0D6JBH3), YBN1229_v1_0780 (A0A0D6JBR5), YBN1229_v1_0781 (A0A0D6JCA8), YBN1229_v1_1036 (A0A0D6JD12), YBN1229_v1_1491 (A0A0D6JDK1), YBN1229_v1_2204 (A0A0D6JFS5), YBN1229_v1_2289 (A0A0D6JFZ9), YBN1229_v1_2334 (A0A0D6JG76), murJ (YBN1229_v1_2210, A0A0D6JGC9), YBN1229_v1_2586 (A0A0D6JGQ9), YBN1229_v1_2575 (A0A0D6JHF5), YBN1229_v1_2613 (A0A0D6JHP5), YBN1229_v1_2850 (A0A0D6JIA2), YBN1229_v1_3161 (A0A0D6JIE1), YBN1229_v1_4044 (A0A0D6JKZ5)

Pathway: peptidoglycan biosynthesis (cell wall biogenesis) in Candidatus Filomicrobium marinum.
